A KEGG organism pathway
Organism: Beta proteobacterium CB (Prokaryotes > Bacteria > Betaproteobacteria > unclassified Betaproteobacteria)
The steps and any description are KEGG's general ones. This genome's genes are matched to them by orthology.
Only part of this genome's gene assignments is listed here.

Interactions and regulation (reference wiring, genes placed by orthology)
- Orthophosphate is linked to D521_0793 [phoR] (relation type not given).
- D521_0793 [phoR] activates D521_0792 [phoB] by phosphorylation.
- D521_0792 [phoB] induces expression of D521_0800 [ALP].
- Nitrate/Nitrite is linked to D521_0421 [narX] (relation type not given).
- Nitrogen is linked to D521_1043 [glnL] and D521_2105 [ntrY] (relation type not given).
- D521_2105 [ntrY] activates D521_2104 [ntrX] by phosphorylation.
- D521_1043 [glnL] activates D521_1042 [glnG] by phosphorylation.

Genes
- D521_1336: succinate dehydrogenase flavoprotein subunit [K00244; EC 1.3.5.1]
- frdB (D521_1341): succinate dehydrogenase and fumarate reductase iron-sulfur protein [K00245; EC 1.3.5.1]
- D521_1340: succinate dehydrogenase subunit C [K00246]
- D521_1339: succinate dehydrogenase subunit D [K00247]
- D521_0425: nitrate reductase / nitrite oxidoreductase, alpha subunit [K00370; EC 1.7.5.1, 1.7.99.-]
- D521_0426: nitrate reductase / nitrite oxidoreductase, beta subunit [K00371; EC 1.7.5.1, 1.7.99.-]
- D521_0428: nitrate reductase gamma subunit [K00374; EC 1.7.5.1, 1.7.99.-]
- D521_1528: cytochrome c oxidase cbb3-type subunit I [K00404; EC 7.1.1.9]
- D521_1527: cytochrome c oxidase cbb3-type subunit II [K00405]
- D521_1525: cytochrome c oxidase cbb3-type subunit III [K00406]
- D521_1526: cytochrome c oxidase cbb3-type subunit IV [K00407]
- D521_0121: ubiquinol-cytochrome c reductase iron-sulfur subunit [K00411; EC 7.1.1.8]
- D521_0122: ubiquinol-cytochrome c reductase cytochrome b subunit [K00412]
- D521_0123: ubiquinol-cytochrome c reductase cytochrome c1 subunit [K00413]
- D521_0923: acetyl-CoA C-acetyltransferase [K00626; EC 2.3.1.9]
- D521_1263: [protein-PII] uridylyltransferase [K00990; EC 2.7.7.59]
- D521_0800: alkaline phosphatase [K01077; EC 3.1.3.1]
- D521_0595: citrate lyase subunit beta / citryl-CoA lyase [K01644; EC 4.1.3.34]
- D521_0787: phosphate transport system substrate-binding protein [K02040]
- D521_1929: heme a synthase [K02259; EC 1.17.99.9]
- D521_0639: transmembrane pilus assembly protein CpaB1 [K02279]
- D521_0640: Type II and III secretion system protein [K02280]
- D521_0642: cobyrinic acid a,c-diamide synthase [K02282]
- D521_0643: Type II secretion system protein E [K02283; EC 7.4.2.8]
- D521_0001: chromosomal replication initiator protein [K02313]
- D521_1825: Fimbrial protein pilin [K02650]
- D521_0637: hypothetical protein [K02651]
- D521_1423: serine protease Do [K04771; EC 3.4.21.107]
- D521_0372: methionine sulfoxide reductase catalytic subunit [K07147; EC 1.8.-.-]
- D521_0793: two-component system, OmpR family, phosphate regulon sensor histidine kinase PhoR [K07636; EC 2.7.13.3]
- D521_0792: two-component system, OmpR family, phosphate regulon response regulator PhoB [K07657]
- D521_0421: two-component system, NarL family, nitrate/nitrite sensor histidine kinase NarX [K07673; EC 2.7.13.3]
- D521_1803: two-component system, NarL family, response regulator EvgA [K07690]
- D521_1043: two-component system, NtrC family, nitrogen regulation sensor histidine kinase GlnL [K07708; EC 2.7.13.3]
- D521_1042: two-component system, NtrC family, nitrogen regulation response regulator GlnG [K07712]
- D521_0771: multidrug efflux pump [K07788]
- D521_1711: hypothetical protein [K07793]
- D521_0538: putative tricarboxylic transport membrane protein [K07795]
- D521_1087: outer membrane protein, copper/silver efflux system [K07796]
- D521_1086: membrane fusion protein, copper/silver efflux system [K07798]
- D521_0772: membrane fusion protein, multidrug efflux system [K07799]
- D521_0033: cytochrome c [K08738]
- D521_0028: acyl-lipid omega-6 desaturase (Delta-12 desaturase) [K10255; EC 1.14.19.23, 1.14.19.45]
- D521_1448: TRAP dicarboxylate transporter-DctP subunit [K11688]
- D521_0257: TolC family type I secretion outer membrane protein [K12340]
- D521_0403: TolC family type I secretion outer membrane protein [K12340]
- D521_0644: Type II secretion system protein [K12510]
- D521_0645: Type II secretion system protein [K12511]
- D521_2105: two-component system, NtrC family, nitrogen regulation sensor histidine kinase NtrY [K13598; EC 2.7.13.3]
- D521_2104: two-component system, NtrC family, nitrogen regulation response regulator NtrX [K13599]
- D521_0373: methionine sulfoxide reductase heme-binding subunit [K17247]

Name of this pathway: Two-component system - Beta proteobacterium CB
KEGG pathway bprc02020
Class: Environmental Information Processing > Signal transduction

Two-component signal transduction systems enable bacteria to sense, respond, and adapt to changes in their environment or in their intracellular state. Each two-component system consists of a sensor protein-histidine kinase (HK) and a response regulator (RR). In the prototypical two-component pathway, the sensor HK phosphorylates its own conserved His residue in response to a signal(s) in the environment. Subsequently, the phosphoryl group of HK is transferred onto a specific Asp residue on the RR. The activated RR can then effect changes in cellular physiology, often by regulating gene expression. Two-component pathways thus often enable cells to sense and respond to stimuli by inducing changes in transcription.
